CTP biosynthesis via de novo pathway in Lentilactobacillus buchneri subsp. silagei CD034

Class: Pyrimidine metabolism. Proteins placed by automatic annotation (unreviewed entries).

Sub-pathway: UDP from UMP (UMPK route)
Step 1 of 1: UMP kinase (EC 2.7.4.22). Genes: pyrH (LBUCD034_1108, J9W162)
  UMP + ATP = UDP + ADP [RHEA:24400]

Sub-pathway: CTP from UDP
Step 2 of 2: CTP synthase (glutamine hydrolyzing) (EC 6.3.4.2). Genes: pyrG (LBUCD034_1645, J9W940)
  UTP + L-glutamine + ATP + H2O = CTP + L-glutamate + ADP + phosphate + 2 H(+) [RHEA:26426]
  L-glutamine + H2O = L-glutamate + NH4(+) [RHEA:15889]
  UTP + NH4(+) + ATP = CTP + ADP + phosphate + 2 H(+) [RHEA:16597]
